A KEGG organism pathway
Organism: Xenia sp. Carnegie-2017 (soft corals) (Eukaryotes > Animals > other Eumetazoa > Cnidarians)
Projected from a reference pathway through KEGG orthologs, so not all of it need apply to this organism.
Only part of this genome's gene assignments is listed here.

Interactions and regulation (reference wiring, genes placed by orthology)
- Key: -> activation, -| inhibition, => induced expression, =| repressed expression, --- binding, -+- dissociation, ..> indirect effect, -/- lost interaction, ... state change.
- 124435527 [RAC1]/124449557 [RAC1]/124449558 [RAC1] -> 124444883 [PIK3CA_B_D]/124440213 [PIK3R1_2_3]
- 124448319 [MAP3K7IP1] --- 124444244 [MAP3K7]
- 124444244 [MAP3K7] -> 124452742 [IKBKB]; 124448246 [MAP2K6]; 124447629 [MAP2K4]/124438136 [MAP2K7] (phosphorylation)
- 124447629 [MAP2K4]/124438136 [MAP2K7] phosphorylates 124447687 [JNK]
- 124448246 [MAP2K6] phosphorylates 124434533 [P38]
- 124452742 [IKBKB] -> 124453237 [NFKB1]
- 124434071 [TRAF6] group (124434071 [TRAF6], 124448725 [TRAF6], 124449673 [TRAF6], 124449678 [TRAF6], 124453815 [TRAF6], 124458537 [TRAF6]) -> 124444244 [MAP3K7]
- the complex of 124434071 [TRAF6] group + 124438609 [RIPK1] -> 124444244 [MAP3K7]
- 124438609 [RIPK1] -| 124434071 [TRAF6] group
- 124455037 [MAP2K2] phosphorylates 124434702 [ERK]/124446145 [ERK]
- 124434095 [TRAF3] group (124434095 [TRAF3], 124448194 [TRAF3], 124448244 [TRAF3], 124448260 [TRAF3], 124448719 [TRAF3], 124448720 [TRAF3], 124448734 [TRAF3], 124448736 [TRAF3], 124453353 [TRAF3], 124457014 [TRAF3]) -> 124434860 [IKBKE]

Genes
- 124444883: LOW QUALITY PROTEIN: phosphatidylinositol 4,5-bisphosphate 3-kinase catalytic subunit beta isoform-like [K00922; EC 2.7.1.153]
- 124453237: nuclear factor NF-kappa-B p105 subunit [K02580]
- 124440213: phosphatidylinositol 3-kinase regulatory subunit alpha-like [K02649]
- 124438609: receptor-interacting serine/threonine-protein kinase 1 [K02861; EC 2.7.11.1]
- 124434095: TNF receptor-associated factor 3-like [K03174]
- 124448194: LOW QUALITY PROTEIN: TNF receptor-associated factor 3-like [K03174]
- 124448244: TNF receptor-associated factor 3-like [K03174]
- 124448260: TNF receptor-associated factor 3-like [K03174]
- 124448719: TNF receptor-associated factor 3-like [K03174]
- 124448720: TNF receptor-associated factor 3-like [K03174]
- 124448734: TNF receptor-associated factor 3-like [K03174]
- 124448736: TNF receptor-associated factor 3-like [K03174]
- 124453353: TNF receptor-associated factor 3-like [K03174]
- 124457014: TNF receptor-associated factor 3-like [K03174]
- 124434071: TNF receptor-associated factor 6-like [K03175; EC 2.3.2.27]
- 124448725: TNF receptor-associated factor 6-like [K03175; EC 2.3.2.27]
- 124449673: TNF receptor-associated factor 6-like [K03175; EC 2.3.2.27]
- 124449678: TNF receptor-associated factor 6-like isoform X1 [K03175; EC 2.3.2.27]
- 124453815: TNF receptor-associated factor 6-like [K03175; EC 2.3.2.27]
- 124458537: TNF receptor-associated factor 6-like isoform X1 [K03175; EC 2.3.2.27]
- 124455037: mitogen-activated protein kinase kinase 2 [K04369; EC 2.7.12.2]
- 124434702: mitogen-activated protein kinase 1-like [K04371; EC 2.7.11.24]
- 124446145: mitogen-activated protein kinase 1-like [K04371; EC 2.7.11.24]
- 124435527: ras-related protein Rac1-like [K04392]
- 124449557: ras-related C3 botulinum toxin substrate 1-like isoform X1 [K04392]
- 124449558: ras-related C3 botulinum toxin substrate 1 [K04392]
- 124448319: TAK1-binding protein 1 [K04403]
- 124444244: mitogen-activated protein kinase kinase kinase 7 [K04427; EC 2.7.11.25]
- 124447629: mitogen-activated protein kinase kinase 4 [K04430; EC 2.7.12.2]
- 124438136: mitogen-activated protein kinase kinase 7 [K04431; EC 2.7.12.2]
- 124448246: mitogen-activated protein kinase kinase 6 [K04433; EC 2.7.12.2]
- 124447687: mitogen-activated protein kinase 8/9/10 (c-Jun N-terminal kinase) [K04440; EC 2.7.11.24]
- 124434533: p38 MAP kinase [K04441; EC 2.7.11.24]
- 124443972: lipopolysaccharide-binding protein [K05399]
- 124438670: toll-interacting protein [K05402]
- 124452742: inhibitor of nuclear factor kappa-B kinase subunit beta [K07209; EC 2.7.11.10]
- 124434860: serine/threonine-protein kinase TBK1-like [K07211; EC 2.7.11.10]

Name of this pathway: Toll-like receptor signaling pathway - Xenia sp. Carnegie-2017 (soft corals)
KEGG pathway xen04620
Class: Organismal Systems > Immune system
